Lipoprotein biosynthesis (signal peptide cleavage) in Winogradskyella pacifica

Class: Protein modification. Proteins placed by automatic annotation (unreviewed entries).

Other members. Genes: lspA (DFQ09_10961, A0A3D9LMN3), lspA (DFQ09_105212, A0A3D9MDM6)
